A KEGG organism pathway
Organism: Koleobacter methoxysyntrophicus (Prokaryotes > Bacteria > Clostridia > Koleobacter)
Derived from the reference map by orthology, which does not show that the pathway is active here.

## Interactions and regulation (reference wiring, genes placed by orthology)
- Key: -> activation, -| inhibition, => induced expression, =| repressed expression, --- binding, -+- dissociation, ..> indirect effect, -/- lost interaction, ... state change.
- ptsI -> crh (phosphorylation)
- crh -> crr; nagE; H0A61_01094 [scrA]; mtlF/mtlA; the complex of manZ + sorC + levD; the complex of srlE + srlB; the complex of gatB_2 + gatC_2 + gatA_2; sorB (phosphorylation)
- crr is linked to D-Glucose 6-phosphate (relation type not given)
- The complex of manZ + sorC + levD is linked to D-Mannose 6-phosphate (relation type not given)
- nagE is linked to N-Acetyl-D-glucosamine 6-phosphate (relation type not given)
- crr is linked to Maltose 6'-phosphate/D-Glucose 6-phosphate (relation type not given)
- H0A61_01094 [scrA] is linked to Sucrose 6-phosphate (relation type not given)
- crr is linked to Arbutin 6-phosphate/Salicin 6-phosphate/6-Phospho-beta-D-glucosyl-(1,4)-D-glucose (relation type not given)
- crr is linked to N-Acetylmuramic acid 6-phosphate (relation type not given)
- crr is linked to alpha,alpha'-Trehalose 6-phosphate (relation type not given)
- sorB is linked to D-Glucosaminate-6-phosphate (relation type not given)
- The complex of gatB_2 + gatC_2 + gatA_2 is linked to Galactitol 1-phosphate (relation type not given)
- The complex of srlE + srlB is linked to Sorbitol 6-phosphate (relation type not given)
- mtlF/mtlA is linked to D-Mannitol 1-phosphate (relation type not given)
- crh -> fruA_1 (phosphorylation)
- D-Glucose is linked to crr (relation type not given)
- D-Mannose is linked to the complex of manZ + sorC + levD (relation type not given)
- lacC is linked to beta-D-Fructose 1,6-bisphosphate (relation type not given)
- N-Acetyl-D-glucosamine is linked to nagE (relation type not given)
- Maltose/D-Glucose is linked to crr (relation type not given)
- Sucrose is linked to H0A61_01094 [scrA] (relation type not given)
- Arbutin/Salicin/Cellobiose is linked to crr (relation type not given)
- Nitrogen is linked to fruA_2 (relation type not given)
- alpha,alpha-Trehalose is linked to crr (relation type not given)
- N-Acetylmuramate is linked to crr (relation type not given)
- D-Sorbitol is linked to the complex of srlE + srlB (relation type not given)
- Galactitol is linked to the complex of gatB_2 + gatC_2 + gatA_2 (relation type not given)
- 2-Amino-2-deoxy-D-gluconate is linked to sorB (relation type not given)
- Mannitol is linked to mtlF/mtlA (relation type not given)

## Genes
- ptsI (H0A61_01975): Phosphoenolpyruvate-protein phosphotransferase [K08483; EC 2.7.3.9]
- crh (H0A61_02721): HPr-like protein Crh [K02784]
- crr (H0A61_01502): PTS system glucose-specific EIIA component [K02777; EC 2.7.1.-]
- nagE (H0A61_01503): PTS system N-acetylglucosamine-specific EIICBA component [K02804; EC 2.7.1.193]
- H0A61_01094: PTS system EIIBC component [K02810; EC 2.7.1.211]
- mtlF (H0A61_01223): Mannitol-specific phosphotransferase enzyme IIA component [K02798; EC 2.7.1.197]
- mtlA (H0A61_01221): PTS system mannitol-specific EIICB component [K02800; EC 2.7.1.197]
- levD (H0A61_00399): PTS system fructose-specific EIIA component [K02793; EC 2.7.1.191]
- sorC (H0A61_00397): PTS system sorbose-specific EIIC component [K02795]
- manZ (H0A61_00396): PTS system mannose-specific EIID component [K02796]
- sorB (H0A61_00398): PTS system sorbose-specific EIIB component [K17465; EC 2.7.1.203]
- srlB (H0A61_01967): PTS system glucitol/sorbitol-specific EIIA component [K02781; EC 2.7.1.198]
- srlE (H0A61_01966): PTS system glucitol/sorbitol-specific EIIB component [K02782; EC 2.7.1.198]
- gatA_2 (H0A61_01950): PTS system galactitol-specific EIIA component [K02773; EC 2.7.1.200]
- gatB_2 (H0A61_01951): PTS system galactitol-specific EIIB component [K02774; EC 2.7.1.200]
- gatC_2 (H0A61_01952): PTS system galactitol-specific EIIC component [K02775]
- fruA_1 (H0A61_00435): PTS system fructose-specific EIIB'BC component [K02770; EC 2.7.1.202]
- lacC (H0A61_00437): Tagatose-6-phosphate kinase [K00882; EC 2.7.1.56]
- fruA_2 (H0A61_00436): PTS system fructose-specific EIIABC component [K02806; EC 2.7.1.-]

This pathway is Phosphotransferase system (PTS) - Koleobacter methoxysyntrophicus.
KEGG pathway kme02060
Class: Environmental Information Processing > Membrane transport

The phosphoenolpyruvate (PEP)-dependent phosphotransferase system (PTS) is a major mechanism used by bacteria for uptake of carbohydrates, particularly hexoses, hexitols, and disaccharides, where the source of energy is from PEP. The PTS consists of two general components, enzyme I (EI) and histidine phosphocarrier protein (HPr), and of membrane-bound sugar specific permeases (enzymes II). Each enzyme II (EII) complex consists of one or two hydrophobic integral membrane domains (domains C and D) and two hydrophilic domains (domains A and B). EII complexes may exist as distinct proteins or as a single multidomain protein. The PTS catalyzes the uptake of carbohydrates and their conversion into their respective phosphoesters during transport. There are four successive phosphoryl transfers in the PTS. Initial autophosphorylation of EI, using PEP as a substrate, is followed by transfer of the phosphoryl group from EI to HPr. EIIA catalyzes the self-phosphoryl transfer from HPr after which the phosphoryl group is transferred to histidine or cysteine residues of EIIB. The sugar is transported through the membrane-bound EIIC and is phosphorylated by the appropriate sugar-specific EIIB.
